Lipoprotein biosynthesis (N-acyl transfer) in Flammeovirga aprica JL-4

Class: Protein modification. Proteins placed by automatic annotation (unreviewed entries).

Member: apolipoprotein N-acyltransferase (EC 2.3.1.269). Genes: lnt (HHU12_13045, A0A7X9X9J4)
  N-terminal S-1,2-diacyl-sn-glyceryl-L-cysteinyl-[lipoprotein] + a glycerophospholipid = N-acyl-S-1,2-diacyl-sn-glyceryl-L-cysteinyl-[lipoprotein] + a 2-acyl-sn-glycero-3-phospholipid + H(+) [RHEA:48228]
